A KEGG organism pathway
Organism: Bifidobacterium animalis subsp. lactis Bl-04 (Prokaryotes > Bacteria > Actinomycetota > Bifidobacterium)
Genes are placed on KEGG's reference pathway by orthology. The organism may not use every step.

## Reaction sequence 1
(1) L-Glutamate => N-Acetyl-L-glutamate. Acetyl-CoA + L-Glutamate <=> CoA + N-Acetyl-L-glutamate (R00259, EC 2.3.1.1). Catalysed by glutamate N-acetyltransferase / amino-acid N-acetyltransferase: argJ (Balac_0720); N-acetylglutamate synthase: Balac_0873.
(2) N-Acetyl-L-glutamate => N-Acetyl-L-glutamate 5-phosphate. ATP + N-Acetyl-L-glutamate <=> ADP + N-Acetyl-L-glutamate 5-phosphate (R02649, EC 2.7.2.8). Catalysed by acetylglutamate kinase: Balac_0721.
(3) N-Acetyl-L-glutamate 5-phosphate => N-Acetyl-L-glutamate 5-semialdehyde. N-Acetyl-L-glutamate 5-semialdehyde + Orthophosphate + NADP+ <=> N-Acetyl-L-glutamate 5-phosphate + NADPH + H+ (R03443, EC 1.2.1.38). Catalysed by N-acetyl-gamma-glutamyl-phosphate reductase: argC (Balac_0719).
(4) N-Acetyl-L-glutamate 5-semialdehyde => N-Acetylornithine. N-Acetylornithine + 2-Oxoglutarate <=> N-Acetyl-L-glutamate 5-semialdehyde + L-Glutamate (R02283, EC 2.6.1.11). Catalysed by acetylornithine/N-succinyldiaminopimelate aminotransferase: Balac_0722.
(5) N-Acetylornithine <=> L-Ornithine. N-Acetylornithine + L-Glutamate <=> L-Ornithine + N-Acetyl-L-glutamate (R02282, EC 2.3.1.35). Catalysed by glutamate N-acetyltransferase / amino-acid N-acetyltransferase: argJ.

## Reaction sequence 2
(1) Carbamoyl phosphate + L-Ornithine => L-Citrulline. Carbamoyl phosphate + L-Ornithine <=> Orthophosphate + L-Citrulline (R01398, EC 2.1.3.3). Catalysed by ornithine carbamoyltransferase: Balac_0723.
(2) L-Citrulline + L-Aspartate => N-(L-Arginino)succinate. ATP + L-Citrulline + L-Aspartate <=> AMP + Diphosphate + N-(L-Arginino)succinate (R01954, EC 6.3.4.5). Catalysed by argininosuccinate synthase: Balac_0725.
(3) N-(L-Arginino)succinate => L-Arginine + Fumarate. N-(L-Arginino)succinate <=> Fumarate + L-Arginine (R01086, EC 4.3.2.1). Catalysed by argininosuccinate lyase: Balac_0726.

## Reaction sequence 3 (genes listed for only part of it)
(1) Ammonia => L-Glutamine. ATP + L-Glutamate + Ammonia <=> ADP + Orthophosphate + L-Glutamine (R00253, EC 6.3.1.2). Catalysed by glutamine synthetase: Balac_0698, Balac_1218.
(2) L-Glutamine => Carbamoyl phosphate. 2 ATP + L-Glutamine + HCO3- + H2O <=> 2 ADP + Orthophosphate + L-Glutamate + Carbamoyl phosphate (R00575, EC 6.3.5.5). Catalysed by carbamoyl-phosphate synthase large subunit: Balac_0626; carbamoyl-phosphate synthase small subunit: Balac_0625.
(3) Carbamoyl phosphate => L-Citrulline. Reaction R01398 (Balac_0723), as in step 1 of reaction sequence 2.
(4) L-Citrulline => N-(L-Arginino)succinate. Reaction R01954 (Balac_0725), as in step 2 of reaction sequence 2.
(5) N-(L-Arginino)succinate => L-Arginine. Reaction R01086 (Balac_0726), as in step 3 of reaction sequence 2.
(6) L-Arginine => CO2 + Ammonia. Reaction R13308. No gene is listed for this step.

## Further reactions
L-Glutamate <=> Ammonia. L-Glutamate + NADP+ + H2O <=> 2-Oxoglutarate + Ammonia + NADPH + H+ (R00248, EC 1.4.1.4). Catalysed by glutamate dehydrogenase (NADP+): Balac_0010.
L-Glutamine => Ammonia. L-Glutamine + H2O <=> L-Glutamate + Ammonia (R00256, EC 6.3.5.5). Catalysed by carbamoyl-phosphate synthase large subunit: Balac_0626; carbamoyl-phosphate synthase small subunit: Balac_0625.
2-Oxoglutarate => L-Glutamate. L-Alanine + 2-Oxoglutarate <=> Pyruvate + L-Glutamate (R00258, EC 2.6.1.2). Catalysed by alanine-synthesizing transaminase: Balac_0691, Balac_0847.
2-Oxoglutarate => L-Glutamate. L-Aspartate + 2-Oxoglutarate <=> Oxaloacetate + L-Glutamate (R00355, EC 2.6.1.1). Catalysed by aspartate aminotransferase: Balac_0306; aspartate aminotransferase: Balac_0255.

## Compounds on the reference map, across all species
CO2; Ammonia; L-Glutamate; 2-Oxoglutarate; L-Aspartate; L-Arginine; L-Glutamine; L-Ornithine; Urea; Fumarate; Carbamoyl phosphate; HCO3-; L-Citrulline; N-Acetylornithine; N-Acetyl-L-glutamate; Urea-1-carboxylate; N-Acetyl-L-glutamate 5-semialdehyde; N-(L-Arginino)succinate; N-Acetyl-L-glutamate 5-phosphate; N-Acetyl-L-citrulline; LysW-L-glutamate; LysW-L-glutamyl 5-phosphate; LysW-L-glutamate 5-semialdehyde; LysW-L-ornithine

The pathway described above: Arginine biosynthesis - Bifidobacterium animalis subsp. lactis Bl-04
KEGG pathway blc00220
Class: Metabolism > Amino acid metabolism

## Modules complete in this genome
Ornithine biosynthesis, glutamate => ornithine (M00028)
Arginine biosynthesis, ornithine => arginine (M00844)

## Related pathways
Citrate cycle (TCA cycle); Pyrimidine metabolism; Alanine, aspartate and glutamate metabolism; Arginine and proline metabolism; D-Amino acid metabolism; Nitrogen metabolism
